EMBL GEMs Rufibacter roseus CCM 8621: Aromatic Acid Breakdown
Organism: Rufibacter roseus CCM 8621
3 reactions and 5 genes.
The model file names no subsystems; reactions are grouped by the subsystem or pathway that their identifiers have in BiGG, VMH, KEGG or MetaCyc, so a group may be only a fragment of its pathway.

1. HPA permease (3HOXPACt2pp)
   H+ [periplasm] + 3 Hydroxyphenylacetic acid [periplasm] => H+ [cytosol] + 3 Hydroxyphenylacetic acid [cytosol]
   Genes: WP_066615137.1

2. HPA monooxygenase (3HPAOX), EC 1.14.14.9
   H+ + NADH + O2 + 3 Hydroxyphenylacetic acid => H2O + NAD+ + 3-4-Dihydroxyphenylacetate  (cytosol)
   Genes: WP_066620869.1 and WP_066620883.1

3. Phenylacetic acid transport via outer membrane porin (PACt1)
   Phenylacetic acid [extracellular space] <=> Phenylacetic acid [periplasm]
   Genes: WP_066615149.1 or WP_066615667.1